L-leucine biosynthesis in Acinetobacter suaedae

Class: Amino-acid biosynthesis. Proteins placed by automatic annotation (unreviewed entries).

Sub-pathway: L-leucine from 3-methyl-2-oxobutanoate
Step 1 of 4: 2-isopropylmalate synthase (EC 2.3.3.13). Genes: leuA (F2A31_02300, A0A5P1UPR6), leuA (F2A31_14990, A0A5P1UXP7)
  3-methyl-2-oxobutanoate + acetyl-CoA + H2O = (2S)-2-isopropylmalate + CoA + H(+) [RHEA:21524]
Step 2 of 4: 3-isopropylmalate dehydratase (EC 4.2.1.33). Genes: leuC (F2A31_13505, A0A5P1UWH3), leuD (F2A31_13500, A0A5P1UYD2)
  (2R,3S)-3-isopropylmalate = (2S)-2-isopropylmalate [RHEA:32287]
Step 3 of 4: 3-isopropylmalate dehydrogenase (EC 1.1.1.85). Genes: leuB (F2A31_13490, A0A5P1UV88)
  (2R,3S)-3-isopropylmalate + NAD(+) = 4-methyl-2-oxopentanoate + CO2 + NADH [RHEA:32271]
Step 4 of 4: branched-chain-amino-acid transaminase (EC 2.6.1.42). Genes: ilvE (F2A31_02840, A0A5P1US89)
  L-leucine + 2-oxoglutarate = 4-methyl-2-oxopentanoate + L-glutamate [RHEA:18321]
  L-valine + 2-oxoglutarate = 3-methyl-2-oxobutanoate + L-glutamate [RHEA:24813]
  L-isoleucine + 2-oxoglutarate = (S)-3-methyl-2-oxopentanoate + L-glutamate [RHEA:24801]
